Pathway: Virion - Hepatitis viruses - Poecilia formosa (Amazon molly)
KEGG pathway pfor03272
Organism: Poecilia formosa (Amazon molly) (Eukaryotes > Animals > Fishes > other Teleostei)
Derived from the reference map by orthology, which does not show that the pathway is active here.
Class: Genetic Information Processing > Information processing in viruses

Genes:
* fap (103134369): dipeptidyl peptidase 4-like [K01278; EC 3.4.14.5]
* 103147224: dipeptidyl peptidase 4-like isoform X1 [K01278; EC 3.4.14.5]
* egfra (103135727): epidermal growth factor receptor [K04361; EC 2.7.10.1]
* 103156750: melanoma receptor tyrosine-protein kinase isoform X1 [K04361; EC 2.7.10.1]
* 103130602: claudin [K06087]
* 103131049: claudin [K06087]
* cldn15la (103132480): claudin [K06087]
* 103133918: claudin [K06087]
* 103134256: claudin [K06087]
* 103134257: claudin [K06087]
* 103134258: claudin [K06087]
* cldn20 (103136043): claudin-20 [K06087]
* cldn15a (103137567): claudin-15 [K06087]
* 103138269: claudin [K06087]
* 103138270: claudin [K06087]
* 103138271: claudin [K06087]
* cldna (103138272): claudin [K06087]
* 103138273: claudin [K06087]
* cldnf (103138274): claudin [K06087]
* 103138275: claudin [K06087]
* 103138276: claudin [K06087]
* cldnj (103138277): claudin [K06087]
* 103138278: claudin [K06087]
* 103138544: claudin [K06087]
* cldn3c (103139341): claudin [K06087]
* 103139351: claudin [K06087]
* 103139361: claudin [K06087]
* 103139368: claudin [K06087]
* 103139377: claudin [K06087]
* cldnd (103139435): claudin [K06087]
* 103139444: claudin [K06087]
* 103139452: claudin [K06087]
* 103139459: claudin [K06087]
* cldn12 (103140830): claudin-12 [K06087]
* cldnk (103140907): claudin [K06087]
* cldn14 (103141481): claudin-14 [K06087]
* cldn26 (103142902): claudin [K06087]
* cldn35 (103143499): claudin [K06087]
* cldn23l (103144220): claudin [K06087]
* 103144221: claudin [K06087]
* 103144961: claudin [K06087]
* 103144962: claudin [K06087]
* 103144963: claudin [K06087]
* 103144964: claudin [K06087]
* 103144965: claudin [K06087]
* 103144966: claudin [K06087]
* 103144968: claudin [K06087]
* 103144969: claudin [K06087]
* 103144970: claudin [K06087]
* 103144971: claudin [K06087]
* 103144972: claudin [K06087]
* 103145010: claudin [K06087]
* 103145011: claudin [K06087]
* 103145012: claudin [K06087]
* 103145014: claudin [K06087]
* 103145015: claudin [K06087]
* 103145651: claudin [K06087]
* 103145742: claudin [K06087]
* cldn5a (103145842): claudin-5 [K06087]
* cldn2 (103146111): claudin-2 [K06087]
* cldn11a (103146528): claudin-11 [K06087]
* 103146786: claudin [K06087]
* cldn10d (103147197): claudin [K06087]
* cldn10e (103147198): claudin [K06087]
* cldn33b (103149355): claudin [K06087]
* cldn34a (103149356): claudin-34 [K06087]
* 103149439: claudin [K06087]
* 103149440: claudin [K06087]
* cldn8.1 (103149441): claudin [K06087]
* cldn1 (103149554): claudin [K06087]
* cldn19 (103150285): claudin-19 isoform X1 [K06087]
* cldn15lb (103150885): claudin [K06087]
* cldn5b (103156152): claudin [K06087]
* cldn7a (103156665): claudin [K06087]
* 103153047: occludin-like [K06088]
* 103153363: occludin-like [K06088]
* oclna (103155563): occludin-like isoform X1 [K06088]
* oclnb (103155673): occludin-like isoform X3 [K06088]
* hspg2 (103156803): basement membrane-specific heparan sulfate proteoglycan core protein [K06255]
* cd9a (103133803): CD9 antigen-like isoform X1 [K06460]
* 103143655: CD9 antigen-like [K06460]
* 103143657: CD9 antigen-like isoform X1 [K06460]
* cd9 (103154023): CD9 antigen isoform X1 [K06460]
* cd63 (103139129): CD63 antigen [K06497]
* 103142337: CD63 antigen-like [K06497]
* cd81 (103149203): CD81 antigen [K06508]
* 103156516: CD81 antigen-like [K06508]
* lamp1a (103139388): lysosome-associated membrane glycoprotein 1 [K06528]
* lamp1b (103140328): lysosome-associated membrane glycoprotein 1-like [K06528]
* lamp2 (103150192): lysosome-associated membrane glycoprotein 2 isoform X1 [K06528]
* tsg101a (103151605): tumor susceptibility gene 101 protein [K12183]
* 103151610: tumor susceptibility gene 101 protein-like [K12183]
* 103152539: charged multivesicular body protein 4b-like [K12194]
* chmp4b (103156040): charged multivesicular body protein 4b [K12194]
* chmp4ba (103156962): charged multivesicular body protein 4b-like [K12194]
* 103137085: vacuolar protein sorting-associated protein 4B-like [K12196]
* vps4a (103142423): vacuolar protein sorting-associated protein 4A [K12196]
* vps4b (103143024): vacuolar protein sorting-associated protein 4B isoform X1 [K12196]
* 103152541: vacuolar protein sorting-associated protein 4A [K12196]
* chmp1a (103129247): charged multivesicular body protein 1a [K12197]
* chmp1b (103133966): charged multivesicular body protein 1b [K12197]
* 103139900: charged multivesicular body protein 1b-like [K12197]
* 107836548: charged multivesicular body protein 1b-like [K12197]
* pdcd6ip (103135062): programmed cell death 6-interacting protein isoform X1 [K12200]
* ldlrb (103137717): low-density lipoprotein receptor-like [K12473]
* ldlra (103143695): low-density lipoprotein receptor [K12473]
* 103151768: scavenger receptor class B member 1-like [K13885]
* 103148395: charged multivesicular body protein 7-like isoform X1 [K15053]
* 103148399: charged multivesicular body protein 7-like isoform X1 [K15053]
* ist1 (103139326): IST1 homolog isoform X1 [K19476]
